# Porphyrin metabolism - Caulobacter henricii
KEGG pathway chq00860
Organism: Caulobacter henricii (Prokaryotes > Bacteria > Alphaproteobacteria > Caulobacter)
Derived from the reference map by orthology, which does not show that the pathway is active here.
Class: Metabolism > Metabolism of cofactors and vitamins

Heme biosynthesis, plants and bacteria, glutamate => heme (module M00121, partly present):
Step 1: L-Glutamate => L-Glutamyl-tRNA(Glu). tRNA(Glu) + L-Glutamate + ATP <=> L-Glutamyl-tRNA(Glu) + Diphosphate + AMP (R05578, EC 6.1.1.17). Catalysed by glutamyl-tRNA synthetase: AQ619_08700.
Step 2: L-Glutamyl-tRNA(Glu) => (S)-4-Amino-5-oxopentanoate. Reaction R04109. No gene is listed for this step.
Step 3: (S)-4-Amino-5-oxopentanoate => 5-Aminolevulinate. 5-Aminolevulinate <=> (S)-4-Amino-5-oxopentanoate (R02272, EC 5.4.3.8). Catalysed by glutamate-1-semialdehyde 2,1-aminomutase: AQ619_14535.
Step 4: 5-Aminolevulinate => Porphobilinogen. 2 5-Aminolevulinate <=> Porphobilinogen + 2 H2O (R00036, EC 4.2.1.24). Catalysed by porphobilinogen synthase: AQ619_10025.
Step 5: Porphobilinogen => Hydroxymethylbilane. 4 Porphobilinogen + H2O <=> Hydroxymethylbilane + 4 Ammonia (R00084, EC 2.5.1.61). Catalysed by hydroxymethylbilane synthase: AQ619_16960.
Step 6: Hydroxymethylbilane => Uroporphyrinogen III. Hydroxymethylbilane <=> Uroporphyrinogen III + H2O (R03165, EC 4.2.1.75). Catalysed by uroporphyrinogen-III synthase: AQ619_16955.
Step 7: Uroporphyrinogen III => Coproporphyrinogen III. Uroporphyrinogen III <=> Coproporphyrinogen III + 4 CO2 (R03197, EC 4.1.1.37). Catalysed by uroporphyrinogen decarboxylase: AQ619_17785.
Step 8: Coproporphyrinogen III => Protoporphyrinogen IX. Coproporphyrinogen III + Oxygen <=> Protoporphyrinogen IX + 2 CO2 + 2 H2O (R03220, EC 1.3.3.3). Catalysed by coproporphyrinogen III oxidase: AQ619_01740. Alternatively: Coproporphyrinogen III + 2 S-Adenosyl-L-methionine <=> Protoporphyrinogen IX + 2 CO2 + 2 L-Methionine + 2 5'-Deoxyadenosine (R06895, EC 1.3.98.3). Catalysed by oxygen-independent coproporphyrinogen III oxidase: AQ619_04995.
Step 9: Protoporphyrinogen IX => Protoporphyrin. Protoporphyrinogen IX + 3 Acceptor <=> Protoporphyrin + 3 Reduced acceptor (R12605, EC 1.3.99.-). Catalysed by protoporphyrinogen IX oxidase: AQ619_17795.
Step 10: Protoporphyrin => Heme. Protoporphyrin + Fe2+ <=> Heme + 2 H+ (R00310, EC 4.98.1.1). Catalysed by protoporphyrin/coproporphyrin ferrochelatase: AQ619_17790.

Siroheme biosynthesis, glutamyl-tRNA => siroheme (module M00846, partly present):
Step 1: L-Glutamyl-tRNA(Glu) => (S)-4-Amino-5-oxopentanoate. Reaction R04109. No gene is listed for this step.
Step 2: (S)-4-Amino-5-oxopentanoate => 5-Aminolevulinate. Reaction R02272 (AQ619_14535), as in step 3 of module M00121.
Step 3: 5-Aminolevulinate => Porphobilinogen. Reaction R00036 (AQ619_10025), as in step 4 of module M00121.
Step 4: Porphobilinogen => Hydroxymethylbilane. Reaction R00084 (AQ619_16960), as in step 5 of module M00121.
Step 5: Hydroxymethylbilane => Uroporphyrinogen III. Reaction R03165 (AQ619_16955), as in step 6 of module M00121.
Step 6: Uroporphyrinogen III => Precorrin 2. 2 S-Adenosyl-L-methionine + Uroporphyrinogen III <=> 2 S-Adenosyl-L-homocysteine + Precorrin 2 (R03194, EC 2.1.1.107). Catalysed by uroporphyrin-III C-methyltransferase: AQ619_05035.
Step 7: Precorrin 2 => Sirohydrochlorin. Precorrin 2 + NAD+ <=> Sirohydrochlorin + NADH + H+ (R03947, EC 1.3.1.76). Catalysed by precorrin-2 dehydrogenase: AQ619_00245.
Step 8: Sirohydrochlorin => Siroheme. Reaction R02864. No gene is listed for this step.

Further reactions:
  Hydrogenobyrinate a,c diamide => Cob(II)yrinate a,c diamide. Hydrogenobyrinate a,c diamide + Cobalt ion + ATP + H2O <=> Cob(II)yrinate a,c diamide + Orthophosphate + ADP + H+ (R05227, EC 6.6.1.2). Catalysed by cobaltochelatase CobS: AQ619_13340; cobaltochelatase CobT: AQ619_02595.
  Cob(II)yrinate a,c diamide => Adenosyl cobyrinate a,c diamide. 2 ATP + 2 Cob(II)yrinate a,c diamide + [Reduced NADPH---hemoprotein reductase] <=> 2 Triphosphate + 2 Adenosyl cobyrinate a,c diamide + [Oxidized NADPH---hemoprotein reductase] (R12184, EC 2.5.1.17). Catalysed by cob(I)alamin adenosyltransferase: AQ619_02815.
  Dimethylbenzimidazole => N1-(5-Phospho-alpha-D-ribosyl)-5,6-dimethylbenzimidazole. Nicotinate D-ribonucleotide + Dimethylbenzimidazole <=> Nicotinate + N1-(5-Phospho-alpha-D-ribosyl)-5,6-dimethylbenzimidazole + H+ (R04148, EC 2.4.2.21). Catalysed by nicotinate-nucleotide--dimethylbenzimidazole phosphoribosyltransferase: AQ619_09495.
  Coproporphyrin III => Fe-coproporphyrin III. Fe-coproporphyrin III + 2 H+ <=> Coproporphyrin III + Fe2+ (R11329, EC 4.99.1.9). Catalysed by protoporphyrin/coproporphyrin ferrochelatase: AQ619_17790.
  Glycine => 5-Aminolevulinate. Succinyl-CoA + Glycine <=> 5-Aminolevulinate + CoA + CO2 (R00830, EC 2.3.1.37). Catalysed by 5-aminolevulinate synthase: AQ619_09980.
  Cob(I)yrinate a,c diamide => Adenosyl cobyrinate a,c diamide. Cob(I)yrinate a,c diamide + ATP <=> Adenosyl cobyrinate a,c diamide + Triphosphate (R05220, EC 2.5.1.17). Catalysed by cob(I)alamin adenosyltransferase: AQ619_02815.
  Uroporphyrinogen I => Coproporphyrinogen I. Uroporphyrinogen I <=> Coproporphyrinogen I + 4 CO2 (R04972, EC 4.1.1.37). Catalysed by uroporphyrinogen decarboxylase: AQ619_17785.
  Fe2+ => Fe3+. Oxygen + 4 Fe2+ + 4 H+ <=> 4 Fe3+ + 2 H2O (R00078, EC 1.16.3.1). Catalysed by bacterioferritin: AQ619_15205.
  Heme => Heme O. Heme + H2O + trans,trans-Farnesyl diphosphate <=> Heme O + Diphosphate (R07411, EC 2.5.1.141). Catalysed by heme o synthase: AQ619_01270.
  Heme O => Heme A. Heme O + H2O + 2 Acceptor <=> Heme A + 2 Reduced acceptor (R07412, EC 1.17.99.9). Catalysed by heme a synthase: AQ619_09880.
  Cob(I)alamin => Cobamide coenzyme. ATP + Cob(I)alamin <=> Triphosphate + Cobamide coenzyme (R01492, EC 2.5.1.17). Catalysed by cob(I)alamin adenosyltransferase: AQ619_02815.
  Cobinamide => Adenosyl cobinamide. ATP + Cobinamide <=> Triphosphate + Adenosyl cobinamide (R07268, EC 2.5.1.17). Catalysed by cob(I)alamin adenosyltransferase: AQ619_02815.
